Organism: Solanum lycopersicum
Source: MapMan bin assignment (PLAZA 5.0)

Genes assigned to this bin (2):
- LOC101252615 (protein NETWORKED 4A)
- LOC101253166 (protein NETWORKED 4B)

MapMan bin: Cytoskeleton organisation > microfilament network > actin-membrane compartment interaction > NET-type actin-membrane nexus protein families > actin-binding protein (NET4)
Identifier: 20.2.5.1.4
Parent bin: Cytoskeleton organisation > microfilament network > actin-membrane compartment interaction > NET-type actin-membrane nexus protein families
